Organism: Algibacter luteus. Proteins placed by automatic annotation (unreviewed entries).

Sub-pathway: 3-deoxy-D-manno-octulosonate from D-ribulose 5-phosphate
Step 2 of 3: 3-deoxy-8-phosphooctulonate synthase (EC 2.5.1.55). Genes: SAMN05216261_2988 (A0A1M6H1Z2)
  D-arabinose 5-phosphate + phosphoenolpyruvate + H2O = 3-deoxy-alpha-D-manno-2-octulosonate-8-phosphate + phosphate [RHEA:14053]

Pathway: 3-deoxy-D-manno-octulosonate biosynthesis (carbohydrate biosynthesis) in Algibacter luteus.
